# Propanoate metabolism - Brevibacterium casei
KEGG pathway bcau00640
Organism: Brevibacterium casei (Prokaryotes > Bacteria > Actinomycetota > Brevibacterium)
Genes are placed on KEGG's reference pathway by orthology. The organism may not use every step.
Only part of this genome's gene assignments is listed here.
Class: Metabolism > Carbohydrate metabolism

Reactions
* Propenoyl-CoA <=> 3-Hydroxypropionyl-CoA. 3-Hydroxypropionyl-CoA <=> Propenoyl-CoA + H2O (R03045, EC 4.2.1.17). Catalysed by enoyl-CoA hydratase: I6G59_09165; 3-hydroxyacyl-CoA dehydrogenase / enoyl-CoA hydratase / 3-hydroxybutyryl-CoA epimerase: I6G59_07910.
* Propanoyl-CoA => (S)-Methylmalonyl-CoA. ATP + Propanoyl-CoA + HCO3- <=> ADP + Orthophosphate + (S)-Methylmalonyl-CoA (R01859, EC 6.4.1.3). Catalysed by acetyl-CoA/propionyl-CoA/long-chain acyl-CoA carboxylase, biotin carboxylase, biotin carboxyl carrier protein: I6G59_10315, I6G59_16330; propionyl-CoA/long-chain acyl-CoA carboxylase carboxyl transferase subunit: I6G59_10020.
* Oxaloacetate + Propanoyl-CoA <=> 2-Methylcitrate. 2-Methylcitrate + CoA <=> Propanoyl-CoA + Oxaloacetate + H2O (R00931, EC 2.3.3.5). Catalysed by 2-methylcitrate synthase: I6G59_08280.
* (Z)-But-2-ene-1,2,3-tricarboxylate <=> (2S,3R)-3-Hydroxybutane-1,2,3-tricarboxylate. (2S,3R)-3-Hydroxybutane-1,2,3-tricarboxylate <=> (Z)-But-2-ene-1,2,3-tricarboxylate + H2O (R04425, EC 4.2.1.99). Catalysed by aconitate hydratase A / 2-methylisocitrate dehydratase: acnA (I6G59_13985).
* (2S,3R)-3-Hydroxybutane-1,2,3-tricarboxylate <=> Succinate. (2S,3R)-3-Hydroxybutane-1,2,3-tricarboxylate <=> Pyruvate + Succinate (R00409, EC 4.1.3.30). Catalysed by isocitrate/methylisocitrate lyase: aceA (I6G59_05520); methylisocitrate lyase: prpB (I6G59_08275).
* Propanoyl-CoA <=> Propionyladenylate. Propionyladenylate + CoA <=> AMP + Propanoyl-CoA (R00926, EC 6.2.1.1). Catalysed by acetyl-CoA synthetase: I6G59_03765, acs (I6G59_07715).
* Propionyladenylate <=> Propanoate. ATP + Propanoate <=> Diphosphate + Propionyladenylate (R01354, EC 6.2.1.1). Catalysed by acetyl-CoA synthetase: I6G59_03765, acs.
* Thiamin diphosphate + 2-Oxobutanoate => 2-(alpha-Hydroxypropyl)thiamine diphosphate. 2-Oxobutanoate + Thiamin diphosphate <=> 2-(alpha-Hydroxypropyl)thiamine diphosphate + CO2 (R10996, EC 1.2.4.4). Catalysed by 2-oxoisovalerate dehydrogenase E1 component subunit alpha: pdhA (I6G59_02965), pdhA (I6G59_04295); 2-oxoisovalerate dehydrogenase E1 component subunit beta: I6G59_02960.
* 2-(alpha-Hydroxypropyl)thiamine diphosphate + Enzyme N6-(lipoyl)lysine <=> Enzyme N6-(S-propyldihydrolipoyl)lysine + Thiamin diphosphate (R10997, EC 1.2.4.4). Catalysed by 2-oxoisovalerate dehydrogenase E1 component subunit alpha: pdhA; 2-oxoisovalerate dehydrogenase E1 component subunit beta: I6G59_02960.
* Enzyme N6-(S-propyldihydrolipoyl)lysine => Enzyme N6-(dihydrolipoyl)lysine + Propanoyl-CoA. Propanoyl-CoA + Enzyme N6-(dihydrolipoyl)lysine <=> CoA + Enzyme N6-(S-propyldihydrolipoyl)lysine (R10998, EC 2.3.1.168). Catalysed by 2-oxoisovalerate dehydrogenase E2 component (dihydrolipoyl transacylase): I6G59_02955, I6G59_04285.
* Enzyme N6-(dihydrolipoyl)lysine => Enzyme N6-(lipoyl)lysine. Enzyme N6-(dihydrolipoyl)lysine + NAD+ <=> Enzyme N6-(lipoyl)lysine + NADH + H+ (R07618, EC 1.8.1.4). Catalysed by dihydrolipoyl dehydrogenase: lpdA (I6G59_12495).
* beta-Alanine <=> 3-Oxopropanoate. beta-Alanine + 2-Oxoglutarate <=> 3-Oxopropanoate + L-Glutamate (R00908, EC 2.6.1.19). Catalysed by 4-aminobutyrate aminotransferase / (S)-3-amino-2-methylpropionate transaminase / 5-aminovalerate transaminase: gabT (I6G59_01055).
* Acetyl-CoA => Malonyl-CoA. ATP + Acetyl-CoA + HCO3- <=> ADP + Orthophosphate + Malonyl-CoA (R00742, EC 6.4.1.2). Catalysed by acetyl-CoA/propionyl-CoA/long-chain acyl-CoA carboxylase, biotin carboxylase, biotin carboxyl carrier protein: I6G59_10315, I6G59_16330.
* Succinate <=> Succinyl-CoA. ATP + Succinate + CoA <=> ADP + Orthophosphate + Succinyl-CoA (R00405, EC 6.2.1.5). Catalysed by succinyl-CoA synthetase alpha subunit: sucD (I6G59_16455); succinyl-CoA synthetase beta subunit: sucC (I6G59_16460).

Modules complete in this genome
* Methylcitrate cycle (M00982)
